Gut microbiome atlas model msp_0670: Porphyrin and chlorophyll metabolism
Organism: unclassified Oscillibacter (metagenomic species pangenome msp_0670)
10 reactions.
The model file names no subsystems; reactions are grouped by the subsystem or pathway that their identifiers have in BiGG, VMH, KEGG or MetaCyc, so a group may be only a fragment of its pathway.

- 2 5-Aminolevulinate → 2 H2O + H+ + Porphobilinogen in the cytosol. 5-Aminolevulinate hydro-lyase(adding 5-aminolevulinate and (EC 4.2.1.24), no gene assigned.
- H2O + 4 Porphobilinogen → 4 NH3 + Hydroxymethylbilane in the cytosol. Porphobilinogen ammonia-lyase (polymerizing) (EC 2.5.1.61, 4.3.1.8), no gene assigned.
- Hydroxymethylbilane ⇌ H2O + UroporphyrinogenIII in the cytosol. Hydroxymethylbilane hydro-lyase(cyclizing) (EC 4.2.1.75), no gene assigned.
- 2 S-Adenosyl-L-methionine + UroporphyrinogenIII ⇌ 2 S-Adenosyl-homocysteine + 2 H+ + Precorrin 2 in the cytosol. S-Adenosyl-L-methionine:uroporphyrin-III C-methyltransferase (EC 2.1.1.107), no gene assigned.
- Protoporphyrin + Fe2+ → Heme + 2 H+ in the cytosol. Protoporphyrin ferro-lyase (EC 4.99.1.1), no gene assigned.
- 5-Aminolevulinate ⇌ L-Glutamate1-semialdehyde in the cytosol. (S)-4-Amino-5-oxopentanoate 4,5-aminomutase (EC 5.4.3.8), no gene assigned.
- NADPH + H+ + L-Glutamyl-tRNA-Glu ⇌ NADP + L-Glutamate1-semialdehyde + tRNA-Glu in the cytosol. L-glutamate-semialdehyde: NADP+ (EC 1.2.1.70), no gene assigned.
- ATP + L-Glutamate + H+ + tRNA-Glu → PPi + AMP + L-Glutamyl-tRNA-Glu in the cytosol. L-Glutamate:tRNA(Glu) ligase (AMP-forming) (EC 6.1.1.17, 6.1.1.24), no gene assigned.
- 4 H2O + 4 ATP + 4 L-Glutamine + Adenosyl cobyrinate diamide ⇌ 4 ADP + 4 Phosphate + 4 L-Glutamate + 4 H+ + Adenosylcobyric acid in the cytosol. adenosylcobyric acid synthase (glutamine-hydrolysing) (EC 6.3.5.10), no gene assigned.
- 2 S-Adenosyl-L-methionine + CoproporphyrinogenIII ⇌ 2 CO2 + 2 L-Methionine + ProtoporphyrinogenIX + 2 5'-Deoxyadenosine in the cytosol. coproporphyrinogen-III:S-adenosyl-L-methionine (EC 1.3.99.22), no gene assigned.